Organism: Atrichornis clamosus. Proteins placed by automatic annotation (unreviewed entries).

Sub-pathway: UMP from uridine
Step 1 of 1: uridine/cytidine kinase (EC 2.7.1.48). Genes: Uckl1_0 (ATRCLA_R04611, A0A852NAJ7), Uckl1_1 (ATRCLA_R05095, A0A852P8A5)
  uridine + ATP = UMP + ADP + H(+) [RHEA:16825]
  cytidine + ATP = CMP + ADP + H(+) [RHEA:24674]
Step 1 of 1: uridine/cytidine kinase (EC 2.7.1.48). Genes: Uck2 (ATRCLA_R08416, A0A852P7B0), Uck1 (ATRCLA_R02264, A0A852PFH7)
  cytidine + ATP = CMP + ADP + H(+) [RHEA:24674]
  uridine + ATP = UMP + ADP + H(+) [RHEA:16825]

Sub-pathway: uracil from uridine (phosphorylase route)
Step 1 of 1: uridine phosphorylase (EC 2.4.2.3); pyrimidine-nucleoside phosphorylase (EC 2.4.2.2). Genes: Upp2 (ATRCLA_R14343, A0A852NZK4), Upp1 (ATRCLA_R09126, A0A852P307)
  uridine + phosphate = alpha-D-ribose 1-phosphate + uracil [RHEA:24388]

Pathway: UMP biosynthesis via salvage pathway (pyrimidine metabolism) in Atrichornis clamosus.
